A KEGG organism pathway
Organism: Schistosoma haematobium (urinary blood fluke) (Eukaryotes > Animals > other Protostomes > Flatworms)
Genes are placed on KEGG's reference pathway by orthology. The organism may not use every step.

[Reactions]
  Ammonia => L-Glutamine. ATP + L-Glutamate + Ammonia <=> ADP + Orthophosphate + L-Glutamine (R00253, EC 6.3.1.2). Catalysed by glutamine synthetase: MS3_00002051.
  L-Glutamate <=> Ammonia. L-Glutamate + NAD+ + H2O <=> 2-Oxoglutarate + Ammonia + NADH + H+ (R00243, EC 1.4.1.3). Catalysed by glutamate dehydrogenase (NAD(P)+): GLUD1_1 (MS3_00003272).
  L-Glutamate <=> Ammonia. L-Glutamate + NADP+ + H2O <=> 2-Oxoglutarate + Ammonia + NADPH + H+ (R00248, EC 1.4.1.3). Catalysed by glutamate dehydrogenase (NAD(P)+): GLUD1_1.
  CO2 => HCO3-. HCO3- + H+ <=> CO2 + H2O (R10092, EC 4.2.1.1). Catalysed by carbonic anhydrase: CA9 (MS3_00008675).

The pathway described above: Nitrogen metabolism - Schistosoma haematobium (urinary blood fluke)
KEGG pathway shx00910
Class: Metabolism > Energy metabolism
